S-adenosylmethioninamine biosynthesis in Polioptila caerulea

Class: Amine and polyamine biosynthesis. Proteins placed by automatic annotation (unreviewed entries).

Sub-pathway: S-adenosylmethioninamine from S-adenosyl-L-methionine
Step 1 of 1: adenosylmethionine decarboxylase (EC 4.1.1.50). Genes: Amd1 (POLCAE_R09099, A0A7K5E8F2)
  S-adenosyl-L-methionine + H(+) = S-adenosyl 3-(methylsulfanyl)propylamine + CO2 [RHEA:15981]
